Guanine degradation in Austwickia chelonae NBRC 105200

Class: Purine metabolism. Proteins placed by automatic annotation (unreviewed entries).

Sub-pathway: xanthine from guanine
Step 1 of 1: guanine deaminase (EC 3.5.4.3). Genes: guaD (AUCHE_02_00050, K6UKS1)
  guanine + H2O + H(+) = xanthine + NH4(+) [RHEA:14665]
